A KEGG organism pathway
Organism: Marinilactibacillus sp. 15R (Prokaryotes > Bacteria > Bacilli > Marinilactibacillus)
The steps and any description are KEGG's general ones. This genome's genes are matched to them by orthology.

## Reactions
* 3-Methyl-2-oxobutanoic acid => L-Valine. L-Valine + 2-Oxoglutarate <=> 3-Methyl-2-oxobutanoic acid + L-Glutamate (R01214, EC 2.6.1.42). Catalysed by branched-chain amino acid aminotransferase: BKP56_00435.
* (S)-3-Methyl-2-oxopentanoic acid => L-Isoleucine. L-Isoleucine + 2-Oxoglutarate <=> (S)-3-Methyl-2-oxopentanoic acid + L-Glutamate (R02199, EC 2.6.1.42). Catalysed by branched-chain amino acid aminotransferase: BKP56_00435.
* L-Leucine <=> 4-Methyl-2-oxopentanoate. L-Leucine + 2-Oxoglutarate <=> 4-Methyl-2-oxopentanoate + L-Glutamate (R01090, EC 2.6.1.42). Catalysed by branched-chain amino acid aminotransferase: BKP56_00435.

The pathway described above: Valine, leucine and isoleucine biosynthesis - Marinilactibacillus sp. 15R
KEGG pathway marr00290
Class: Metabolism > Amino acid metabolism
